Organism: Corynebacterium provencense. Proteins placed by automatic annotation (unreviewed entries).

Sub-pathway: D-glyceraldehyde 3-phosphate and acetaldehyde from 2-deoxy-alpha-D-ribose 1-phosphate
Step 2 of 2: deoxyribose-phosphate aldolase (EC 4.1.2.4). Genes: deoC (Csp1_05070, A0A2Z3YMK6)
  2-deoxy-D-ribose 5-phosphate = D-glyceraldehyde 3-phosphate + acetaldehyde [RHEA:12821]

Pathway: 2-deoxy-D-ribose 1-phosphate degradation (carbohydrate degradation) in Corynebacterium provencense.
